Organism: Stercorarius parasiticus. Proteins placed by automatic annotation (unreviewed entries).

Sub-pathway: protein N(6)-(lipoyl)lysine from lipoate
Step 2 of 2: lipoyl amidotransferase (EC 2.3.1.200). Genes: Lipt1 (STEPAR_R04155, A0A7K9FSJ3)
  N(6)-[(R)-lipoyl]-L-lysyl-[glycine-cleavage complex H protein] + L-lysyl-[lipoyl-carrier protein] = L-lysyl-[glycine-cleavage complex H protein] + N(6)-[(R)-lipoyl]-L-lysyl-[lipoyl-carrier protein] [RHEA:16413]
  (R)-lipoyl-5'-AMP + L-lysyl-[lipoyl-carrier protein] = N(6)-[(R)-lipoyl]-L-lysyl-[lipoyl-carrier protein] + AMP + 2 H(+) [RHEA:20473]

Pathway: protein lipoylation via exogenous pathway (protein modification) in Stercorarius parasiticus.
